GMP biosynthesis in Flavobacterium omnivorum

Class: Purine metabolism. Proteins placed by automatic annotation (unreviewed entries).

Sub-pathway: GMP from XMP (L-Gln route)
Step 1 of 1: GMP synthase (glutamine-hydrolyzing) (EC 6.3.5.2). Genes: guaA (SAMN04488062_10616, A0A1G8BDU9)
  XMP + L-glutamine + ATP + H2O = GMP + L-glutamate + AMP + diphosphate + 2 H(+) [RHEA:11680]
